A KEGG organism pathway
Organism: Chryseobacterium piperi (Prokaryotes > Bacteria > Bacteroidota > Chryseobacterium)
Derived from the reference map by orthology, which does not show that the pathway is active here.

Reactions
* L-Asparagine => L-Aspartate. L-Asparagine + H2O <=> L-Aspartate + Ammonia (R00485, EC 3.5.1.1). Catalysed by L-asparaginase: CJF12_09955; L-asparaginase / beta-aspartyl-peptidase: CJF12_02870.
* 3-Cyano-L-alanine => gamma-Glutamyl-beta-cyanoalanine. 3-Cyano-L-alanine + L-Glutamate <=> gamma-Glutamyl-beta-cyanoalanine + H2O (R03970, EC 2.3.2.2). Catalysed by gamma-glutamyltranspeptidase / glutathione hydrolase: ggt (CJF12_07360).
* 3-Aminopropiononitrile => gamma-Glutamyl-beta-aminopropiononitrile. 3-Aminopropiononitrile + L-Glutamate <=> gamma-Glutamyl-beta-aminopropiononitrile + H2O (R03971, EC 2.3.2.2). Catalysed by gamma-glutamyltranspeptidase / glutathione hydrolase: ggt.
* Dhurrin => (S)-4-Hydroxymandelonitrile. Dhurrin + H2O <=> (S)-4-Hydroxymandelonitrile + beta-D-Glucose (R10035, EC 3.2.1.21). Catalysed by beta-glucosidase: CJF12_01175, CJF12_01835, CJF12_05680.
* Glycine <=> L-Serine. 5,10-Methylenetetrahydrofolate + Glycine + H2O <=> Tetrahydrofolate + L-Serine (R00945, EC 2.1.2.1). Catalysed by glycine hydroxymethyltransferase: glyA (CJF12_18945).
* Prunasin => Mandelonitrile. Prunasin + H2O <=> Mandelonitrile + D-Glucose (R02558, EC 3.2.1.21). Catalysed by beta-glucosidase: CJF12_01175, CJF12_01835, CJF12_05680.
* Amygdalin => Prunasin. Prunasin + D-Glucose <=> Amygdalin + H2O (R02985, EC 3.2.1.21). Catalysed by beta-glucosidase: CJF12_01175, CJF12_01835, CJF12_05680.
* Lotaustralin => (2R)-2-Hydroxy-2-methylbutanenitrile. Lotaustralin + H2O <=> (2R)-2-Hydroxy-2-methylbutanenitrile + beta-D-Glucose (R10039, EC 3.2.1.21). Catalysed by beta-glucosidase: CJF12_01175, CJF12_01835, CJF12_05680.
* Linamarin => Acetone cyanohydrin. Linamarin + H2O <=> Acetone cyanohydrin + beta-D-Glucose (R10040, EC 3.2.1.21). Catalysed by beta-glucosidase: CJF12_01175, CJF12_01835, CJF12_05680.

Compounds on the reference map, across all species
Ammonia; Glycine; L-Aspartate; L-Serine; L-Phenylalanine; L-Tyrosine; L-Cysteine; L-Asparagine; L-Valine; Glutamate; L-Isoleucine; Formamide; Mandelonitrile; Prunasin; Hydrogen cyanide; Alanine; Linamarin; 3-Cyano-L-alanine; Acetone cyanohydrin; N-Hydroxy-L-tyrosine; (E)-2-Methylpropanal oxime; (S)-4-Hydroxymandelonitrile; (E)-4-Hydroxyphenylacetaldoxime; Dhurrin; 3-Aminopropiononitrile; gamma-Glutamyl-beta-cyanoalanine; alpha-Aminopropiononitrile; gamma-Amino-gamma-cyanobutanoate; gamma-Glutamyl-beta-aminopropiononitrile; Amygdalin; Lotaustralin; N,N-Dihydroxy-L-tyrosine; Phenylacetonitrile; (Z)-Phenylacetaldehyde oxime; (2R)-2-Hydroxy-2-methylbutanenitrile; (E)-2-Methylbutanal oxime; N-Hydroxy-L-phenylalanine; (E)-Phenylacetaldoxime; N,N-Dihydroxy-L-phenylalanine; N-Hydroxy-L-isoleucine; N,N-Dihydroxy-L-isoleucine; (Z)-2-Methylbutanal oxime; N-Hydroxy-L-valine; N,N-Dihydroxy-L-valine; (Z)-2-Methylpropanal oxime

Name of this pathway: Cyanoamino acid metabolism - Chryseobacterium piperi
KEGG pathway cpip00460
Class: Metabolism > Metabolism of other amino acids

Related pathways
* Alanine, aspartate and glutamate metabolism; Glycine, serine and threonine metabolism; Cysteine and methionine metabolism; Valine, leucine and isoleucine biosynthesis; Tyrosine metabolism; Phenylalanine metabolism; beta-Alanine metabolism; Selenocompound metabolism; D-Amino acid metabolism; Glutathione metabolism; Nitrogen metabolism
